One subsystem of AGORA2 Clostridium saccharogumia DSM 17460, a genome-scale metabolic model of Clostridium saccharogumia DSM 17460, version 2.01: 117 reactions and 111 genes.

1. Demand for ATP, Cytosolic
   ATP + H2O -> ADP + H+ + phosphate  (cytosol)
   MetaNetX MNXR892

2. DNA replication
   -> DNA replication  (cytosol)
   Genes: g.240337.CDS.1199 and g.240337.CDS.504 and unknown gene and g.240337.CDS.545 and g.240337.CDS.600 and g.240337.CDS.2406 and g.240337.CDS.141 and (g.240337.CDS.1479 or g.240337.CDS.2453) and g.240337.CDS.1932 and g.240337.CDS.2794 and g.240337.CDS.1225 and g.240337.CDS.221 and g.240337.CDS.426 and g.240337.CDS.1403 and g.240337.CDS.1444 and g.240337.CDS.1365 and (g.240337.CDS.1805 or g.240337.CDS.280) and g.240337.CDS.1317 and g.240337.CDS.359 and g.240337.CDS.1267 and (g.240337.CDS.2657 or g.240337.CDS.731 or g.240337.CDS.174) and g.240337.CDS.1092 and g.240337.CDS.1330

3. Protein biosynthesis
   -> Protein biosynthesis  (cytosol)
   Genes: g.240337.CDS.444 and g.240337.CDS.578 and g.240337.CDS.1484 and g.240337.CDS.1613 and g.240337.CDS.886 and g.240337.CDS.1703 and g.240337.CDS.1158 and g.240337.CDS.2457 and g.240337.CDS.1542 and g.240337.CDS.758 and unknown gene and g.240337.CDS.289 and g.240337.CDS.2320 and (g.240337.CDS.722 or g.240337.CDS.213) and g.240337.CDS.196 and g.240337.CDS.1111 and g.240337.CDS.2638 and g.240337.CDS.1104 and g.240337.CDS.632 and g.240337.CDS.820 and g.240337.CDS.1272 and g.240337.CDS.524 and g.240337.CDS.1789 and g.240337.CDS.1408 and g.240337.CDS.2063 and g.240337.CDS.1715 and g.240337.CDS.1463 and g.240337.CDS.1183 and g.240337.CDS.1828 and g.240337.CDS.78 and g.240337.CDS.1213 and g.240337.CDS.2374 and g.240337.CDS.1466 and g.240337.CDS.160 and g.240337.CDS.958 and g.240337.CDS.1504 and g.240337.CDS.2493 and g.240337.CDS.1684 and g.240337.CDS.2601 and unknown gene and g.240337.CDS.1915 and g.240337.CDS.1577 and g.240337.CDS.1513 and g.240337.CDS.1550 and g.240337.CDS.1797 and g.240337.CDS.1896 and (g.240337.CDS.547 or g.240337.CDS.257) and g.240337.CDS.2682 and g.240337.CDS.2718 and g.240337.CDS.1175 and g.240337.CDS.1278 and g.240337.CDS.1799 and g.240337.CDS.1609 and g.240337.CDS.1494 and g.240337.CDS.1033 and g.240337.CDS.2766 and g.240337.CDS.2557 and g.240337.CDS.781 and g.240337.CDS.1662 and g.240337.CDS.1626 and g.240337.CDS.1161 and g.240337.CDS.1823 and g.240337.CDS.242 and g.240337.CDS.1431 and g.240337.CDS.1961 and g.240337.CDS.2412 and g.240337.CDS.1738 and g.240337.CDS.2651 and g.240337.CDS.1169 and g.240337.CDS.1302 and g.240337.CDS.2284 and g.240337.CDS.1916 and g.240337.CDS.1019 and g.240337.CDS.1758 and g.240337.CDS.1910 and g.240337.CDS.752 and unknown gene

4. RNA transcription
   -> RNA transcription  (cytosol)
   Genes: g.240337.CDS.1726 and g.240337.CDS.1816 and g.240337.CDS.1815 and unknown genes and g.240337.CDS.1383 and g.240337.CDS.1005 and g.240337.CDS.1605 and unknown gene and g.240337.CDS.728 and g.240337.CDS.1857 and g.240337.CDS.494

Boundary reactions, cytosol, leaves the system: 2-(Hydroxymethyl)phenol; 5-Methylthio-D-ribose; Hydroquinone; Biotin; L-homocysteine; teichuronic acid (GlcA + GalNac, 45 repeating unit).

Boundary reactions, cytosol, both ways: 4,5-dihydroxy-2,3-pentanedione; Produced biomass; Peptidoglycan polymer (n-1 subunits).

Boundary reactions, extracellular space, both ways: meso-2,6-Diaminoheptanedioate; Acetaldehyde; N-acetyl-D-glucosamine; L-alanine; L-alanyl-L-aspartate; L-alanyl-L-glutamine; L-alanyl-L-glutamate; L-alanylglycine; L-alanyl-L-histidine; L-alanyl-L-leucine; L-alanyl-L-threonine; L-arabinose; Arbutin; L-arginine; Biotin; benzoate; Benzamide; calcium(2+); Cadmium; cellobiose; L-cysteinylglycine; Chloride; Carbon dioxide; Co2+; chromate; cytosine; Cu2+; Dextrin; 2-deoxy-D-ribose; Ethanolamine; Ethanol; Fe2+; Fe3+; Folate; Formate; D-Fructose; D-Galactose; galactitol; D-Glucosamine; D-glucose; L-glutamate; Glycyl-L-asparagine; Glycyl-L-aspartate; Gly-Cys; Glycyl-L-glutamine; Glycyl-L-glutamate; Glycylleucine; Glycyl-L-methionine; Glycylphenylalanine; Glycylproline; Glycyl-L-tyrosine; Guanine; proton; Water; Hg2+; Hypoxanthine; L-isoleucine; potassium; D-lactate; Lactose; L-leucine; Maltose; D-Mannose; mannotriose (beta-1,4); Melibiose; D-Methionine; L-methionine; L-methionyl-L-alanine; L-Methionine Sulfoxide; magnesium; Mn2+; D-Mannitol; Menaquinone 8; Sodium; Nicotinate; Ammonium; O2; octadecanoate (n-C18:0); Ornithine; Lead; L-phenylalanine; Protoheme; hydrogenphosphate; Putrescine; Pyridoxamine; Pyridoxal; Pyridoxine; D-ribose; Riboflavin; Salicin; D-glucitol; Siroheme; sulfate; Spermidine; Stachyose; Succinate; Sucrose; Thiamin; Trehalose; L-tyrosine; uracil; L-valine; Xanthine; Zinc.

Subsystem: Exchange/demand reaction